# RNA biosynthesis > RNA polymerase III-dependent transcription > TATA-box-binding protein (TBP)

Organism: Daucus carota
Source: MapMan bin assignment (PLAZA 5.0)

Genes assigned to this bin (2):
- DCAR_009248
- DCAR_016867

Identifier: 15.4.1
Parent bin: RNA biosynthesis > RNA polymerase III-dependent transcription
